Methylglyoxal degradation in Bartonella callosciuri

Class: Secondary metabolite metabolism. Proteins placed by automatic annotation (unreviewed entries).

Sub-pathway: (R)-lactate from methylglyoxal
Step 2 of 2: hydroxyacylglutathione hydrolase (EC 3.1.2.6). Genes: gloB (HNQ69_000860, A0A840NQE7)
  an S-(2-hydroxyacyl)glutathione + H2O = a 2-hydroxy carboxylate + glutathione + H(+) [RHEA:21864]
